# Carbon fixation in photosynthetic organisms - Tolumonas auensis
KEGG pathway tau00710
Organism: Tolumonas auensis (Prokaryotes > Bacteria > other Gammaproteobacteria > Tolumonas)
The steps and any description are KEGG's general ones. This genome's genes are matched to them by orthology.
Class: Metabolism > Energy metabolism

CAM (Crassulacean acid metabolism), dark (module M00168, complete in this genome)
1) Phosphoenolpyruvate + CO2 => Oxaloacetate. Orthophosphate + Oxaloacetate <=> H2O + Phosphoenolpyruvate + CO2 (R00345, EC 4.1.1.31). Catalysed by phosphoenolpyruvate carboxylase: Tola_0092.
2) Oxaloacetate => (S)-Malate. (S)-Malate + NAD+ <=> Oxaloacetate + NADH + H+ (R00342, EC 1.1.1.37). Catalysed by malate dehydrogenase: Tola_2549.

Reductive pentose phosphate cycle (Calvin cycle) (module M00165, partly present)
1) CO2 + D-Ribulose 1,5-bisphosphate => 3-Phospho-D-glycerate. Reaction R00024. No gene is listed for this step.
2) 3-Phospho-D-glycerate => 3-Phospho-D-glyceroyl phosphate. ATP + 3-Phospho-D-glycerate <=> ADP + 3-Phospho-D-glyceroyl phosphate (R01512, EC 2.7.2.3). Catalysed by phosphoglycerate kinase: Tola_1257.
3) 3-Phospho-D-glyceroyl phosphate => D-Glyceraldehyde 3-phosphate. D-Glyceraldehyde 3-phosphate + Orthophosphate + NAD+ <=> 3-Phospho-D-glyceroyl phosphate + NADH + H+ (R01061, EC 1.2.1.12). Catalysed by glyceraldehyde 3-phosphate dehydrogenase (phosphorylating): Tola_2698.
4) D-Glyceraldehyde 3-phosphate <=> Glycerone phosphate (R01015, EC 5.3.1.1). Catalysed by triosephosphate isomerase (TIM): Tola_1458.
5) D-Glyceraldehyde 3-phosphate + Glycerone phosphate => D-Fructose 1,6-bisphosphate. Reaction R01068. No gene is listed for this step.
6) D-Fructose 1,6-bisphosphate => D-Fructose 6-phosphate. D-Fructose 1,6-bisphosphate + H2O <=> D-Fructose 6-phosphate + Orthophosphate (R00762, EC 3.1.3.11). Catalysed by fructose-1,6-bisphosphatase II: Tola_0484; fructose-1,6-bisphosphatase I: Tola_1890.
7) D-Fructose 6-phosphate + D-Glyceraldehyde 3-phosphate <=> D-Erythrose 4-phosphate + D-Xylulose 5-phosphate (R01067, EC 2.2.1.1). Catalysed by transketolase: Tola_1832, Tola_1833, Tola_3071.
8) D-Erythrose 4-phosphate + Glycerone phosphate => Sedoheptulose 1,7-bisphosphate. Reaction R01829. No gene is listed for this step.
9) From the product of step 7: D-Erythrose 4-phosphate + D-Fructose 6-phosphate => Sedoheptulose 7-phosphate + D-Glyceraldehyde 3-phosphate. Sedoheptulose 7-phosphate + D-Glyceraldehyde 3-phosphate <=> D-Erythrose 4-phosphate + D-Fructose 6-phosphate (R08575, EC 2.2.1.2). Catalysed by transaldolase: Tola_3157.
10) From the product of step 8: Sedoheptulose 1,7-bisphosphate => Sedoheptulose 7-phosphate. Reaction R01845. No gene is listed for this step.
11) Sedoheptulose 7-phosphate + D-Glyceraldehyde 3-phosphate <=> D-Ribose 5-phosphate + D-Xylulose 5-phosphate (R01641, EC 2.2.1.1). Catalysed by transketolase: Tola_1832, Tola_1833, Tola_3071.
12) D-Ribose 5-phosphate <=> D-Ribulose 5-phosphate (R01056, EC 5.3.1.6). Catalysed by ribose 5-phosphate isomerase A: Tola_2033; ribose 5-phosphate isomerase B: Tola_1979.
13) From the product of step 11: D-Xylulose 5-phosphate => D-Ribulose 5-phosphate. Reaction R01529. No gene is listed for this step.
14) D-Ribulose 5-phosphate => D-Ribulose 1,5-bisphosphate. Reaction R01523. No gene is listed for this step.

Further reactions
* Oxaloacetate => Phosphoenolpyruvate. ATP + Oxaloacetate <=> ADP + Phosphoenolpyruvate + CO2 (R00341, EC 4.1.1.49). Catalysed by phosphoenolpyruvate carboxykinase (ATP): Tola_0416, Tola_0419.
* (S)-Malate <=> Pyruvate + CO2. (S)-Malate + NADP+ <=> Pyruvate + CO2 + NADPH + H+ (R00216, EC 1.1.1.40). Catalysed by malate dehydrogenase (oxaloacetate-decarboxylating)(NADP+): Tola_0482.

Modules complete in this genome
* CAM (Crassulacean acid metabolism), dark (M00168)
